Pentose phosphate pathway - Pseudomonas palleroniana
KEGG pathway ppae00030
Organism: Pseudomonas palleroniana (Prokaryotes > Bacteria > other Gammaproteobacteria > Pseudomonas)
Projected from a reference pathway through KEGG orthologs, so not all of it need apply to this organism.
Class: Metabolism > Carbohydrate metabolism

The pentose phosphate pathway is a process of glucose turnover that produces NADPH as reducing equivalents and pentoses as essential parts of nucleotides. There are two different phases in the pathway. One is irreversible oxidative phase in which glucose-6P is converted to ribulose-5P by oxidative decarboxylation, and NADPH is generated. The other is reversible non-oxidative phase in which phosphorylated sugars are interconverted to generate xylulose-5P, ribulose-5P, and ribose-5P. Phosphoribosyl pyrophosphate (PRPP) formed from ribose-5P is an activated compound used in the biosynthesis of histidine and purine/pyrimidine nucleotides. This pathway map also shows the Entner-Doudoroff pathway where 6-P-gluconate is dehydrated and then cleaved into pyruvate and glyceraldehyde-3P.

Pentose phosphate pathway (Pentose phosphate cycle) (module M00004, complete in this genome):
1. beta-D-Glucose 6-phosphate => D-Glucono-1,5-lactone 6-phosphate. beta-D-Glucose 6-phosphate + NADP+ <=> D-Glucono-1,5-lactone 6-phosphate + NADPH + H+ (R02736, EC 1.1.1.363, 1.1.1.49). Catalysed by glucose-6-phosphate 1-dehydrogenase: zwf (LDL65_04765), zwf (LDL65_23145). Alternatively: beta-D-Glucose 6-phosphate + NAD+ <=> D-Glucono-1,5-lactone 6-phosphate + NADH + H+ (R10907, EC 1.1.1.363). Catalysed by glucose-6-phosphate 1-dehydrogenase: zwf.
2. D-Glucono-1,5-lactone 6-phosphate => 6-Phospho-D-gluconate. D-Glucono-1,5-lactone 6-phosphate + H2O <=> 6-Phospho-D-gluconate (R02035, EC 3.1.1.31). Catalysed by 6-phosphogluconolactonase: pgl (LDL65_04760); 6-phosphogluconolactonase: LDL65_26850.
3. 6-Phospho-D-gluconate => D-Ribulose 5-phosphate. 6-Phospho-D-gluconate + NADP+ <=> D-Ribulose 5-phosphate + CO2 + NADPH + H+ (R01528, EC 1.1.1.44). Catalysed by 6-phosphogluconate dehydrogenase: gnd (LDL65_23140). Alternatively: 6-Phospho-D-gluconate + NAD+ <=> D-Ribulose 5-phosphate + CO2 + NADH + H+ (R10221, EC 1.1.1.343). Catalysed by 6-phosphogluconate dehydrogenase: gnd.
4. D-Ribulose 5-phosphate <=> D-Xylulose 5-phosphate (R01529, EC 5.1.3.1). Catalysed by ribulose-phosphate 3-epimerase: rpe (LDL65_08315).
5. From the product of step 3: D-Ribulose 5-phosphate <=> D-Ribose 5-phosphate. D-Ribose 5-phosphate <=> D-Ribulose 5-phosphate (R01056, EC 5.3.1.6). Catalysed by ribose 5-phosphate isomerase A: rpiA (LDL65_09595); ribose 5-phosphate isomerase B: rpiB (LDL65_27165).
6. D-Ribose 5-phosphate + D-Xylulose 5-phosphate <=> Sedoheptulose 7-phosphate + D-Glyceraldehyde 3-phosphate. Sedoheptulose 7-phosphate + D-Glyceraldehyde 3-phosphate <=> D-Ribose 5-phosphate + D-Xylulose 5-phosphate (R01641, EC 2.2.1.1). Catalysed by transketolase: tkt (LDL65_09035), tkt (LDL65_27250).
7. Sedoheptulose 7-phosphate + D-Glyceraldehyde 3-phosphate <=> D-Erythrose 4-phosphate + D-Fructose 6-phosphate (R08575, EC 2.2.1.2). Catalysed by transaldolase: tal (LDL65_19235).
8. D-Erythrose 4-phosphate + D-Xylulose 5-phosphate <=> D-Fructose 6-phosphate + D-Glyceraldehyde 3-phosphate. D-Fructose 6-phosphate + D-Glyceraldehyde 3-phosphate <=> D-Erythrose 4-phosphate + D-Xylulose 5-phosphate (R01067, EC 2.2.1.1). Catalysed by transketolase: tkt.
9. D-Fructose 6-phosphate <=> alpha-D-Glucose 6-phosphate. alpha-D-Glucose 6-phosphate <=> D-Fructose 6-phosphate (R13199, EC 5.3.1.9). Catalysed by glucose-6-phosphate isomerase: pgi (LDL65_06745).
10. alpha-D-Glucose 6-phosphate <=> beta-D-Glucose 6-phosphate (R02739, EC 5.3.1.9). Catalysed by glucose-6-phosphate isomerase: pgi.

Entner-Doudoroff pathway, glucose-6P => glyceraldehyde-3P + pyruvate (module M00008, complete in this genome):
1. beta-D-Glucose 6-phosphate => D-Glucono-1,5-lactone 6-phosphate. Reaction R02736 (zwf), as in step 1 of module M00004.
2. D-Glucono-1,5-lactone 6-phosphate => 6-Phospho-D-gluconate. Reaction R02035 (pgl, LDL65_26850), as in step 2 of module M00004.
3. 6-Phospho-D-gluconate => 2-Dehydro-3-deoxy-6-phospho-D-gluconate. 6-Phospho-D-gluconate <=> 2-Dehydro-3-deoxy-6-phospho-D-gluconate + H2O (R02036, EC 4.2.1.12). Catalysed by phosphogluconate dehydratase: edd (LDL65_05380).
4. 2-Dehydro-3-deoxy-6-phospho-D-gluconate <=> D-Glyceraldehyde 3-phosphate + Pyruvate (R05605, EC 4.1.2.14). Catalysed by 2-dehydro-3-deoxyphosphogluconate aldolase / (4S)-4-hydroxy-2-oxoglutarate aldolase: LDL65_04755.

Further reactions:
  D-Fructose 1,6-bisphosphate <=> D-Glyceraldehyde 3-phosphate. D-Fructose 1,6-bisphosphate <=> Glycerone phosphate + D-Glyceraldehyde 3-phosphate (R01068, EC 4.1.2.13). Catalysed by fructose-bisphosphate aldolase, class II: fba (LDL65_09010).
  D-Ribose 5-phosphate <=> 5-Phospho-alpha-D-ribose 1-diphosphate. ATP + D-Ribose 5-phosphate <=> AMP + 5-Phospho-alpha-D-ribose 1-diphosphate (R01049, EC 2.7.6.1). Catalysed by ribose-phosphate pyrophosphokinase: LDL65_14965.
  2-Dehydro-3-deoxy-D-gluconate => 2-Dehydro-3-deoxy-6-phospho-D-gluconate. ATP + 2-Dehydro-3-deoxy-D-gluconate <=> ADP + 2-Dehydro-3-deoxy-6-phospho-D-gluconate (R01541, EC 2.7.1.45). Catalysed by 2-dehydro-3-deoxygluconokinase: LDL65_27105.
  6-Phospho-D-gluconate => 6-Phospho-2-dehydro-D-gluconate. 6-Phospho-D-gluconate + NAD+ <=> 6-Phospho-2-dehydro-D-gluconate + NADH + H+ (R02032, EC 1.1.1.43). Catalysed by phosphogluconate 2-dehydrogenase: LDL65_23245.
  6-Phospho-D-gluconate => 6-Phospho-2-dehydro-D-gluconate. 6-Phospho-D-gluconate + NADP+ <=> 6-Phospho-2-dehydro-D-gluconate + NADPH + H+ (R02034, EC 1.1.1.43). Catalysed by phosphogluconate 2-dehydrogenase: LDL65_23245.
  D-Glyceraldehyde 3-phosphate => 3-Phospho-D-glycerate. D-Glyceraldehyde 3-phosphate + NADP+ + H2O <=> 3-Phospho-D-glycerate + NADPH + H+ (R01058, EC 1.2.1.9). Catalysed by glyceraldehyde-3-phosphate dehydrogenase (NADP+): LDL65_28495.
  D-Fructose 1,6-bisphosphate => D-Fructose 6-phosphate. D-Fructose 1,6-bisphosphate + H2O <=> D-Fructose 6-phosphate + Orthophosphate (R00762, EC 3.1.3.11). Catalysed by fructose-1,6-bisphosphatase I: LDL65_12995.
  alpha-D-Glucose 6-phosphate <=> beta-D-Fructose 6-phosphate (R02740, EC 5.3.1.9). Catalysed by glucose-6-phosphate isomerase: pgi.
  D-Gluconic acid => 6-Phospho-D-gluconate. ATP + D-Gluconic acid <=> ADP + 6-Phospho-D-gluconate (R01737, EC 2.7.1.12). Catalysed by gluconokinase: LDL65_04550.
  D-Gluconic acid <=> 2-Keto-D-gluconic acid. D-Gluconic acid + NADP+ <=> 2-Keto-D-gluconic acid + NADPH + H+ (R01739, EC 1.1.1.215). Catalysed by glyoxylate/hydroxypyruvate/2-ketogluconate reductase: LDL65_16120.
  2-Keto-D-gluconic acid => 6-Phospho-2-dehydro-D-gluconate. ATP + 2-Keto-D-gluconic acid <=> ADP + 6-Phospho-2-dehydro-D-gluconate (R02658, EC 2.7.1.13). Catalysed by dehydrogluconokinase: LDL65_23255.
  D-Gluconic acid => 2-Keto-D-gluconic acid. D-Gluconic acid + FAD <=> 2-Keto-D-gluconic acid + FADH2 (R01741, EC 1.1.99.3). Catalysed by gluconate 2-dehydrogenase alpha chain: LDL65_11400; gluconate 2-dehydrogenase gamma chain: LDL65_11395; gluconate 2-dehydrogenase (acceptor) , cytochrome c subunit: LDL65_11405, LDL65_21745.
  D-Glycerate => 2-Phospho-D-glycerate. D-Glycerate + ATP <=> 2-Phospho-D-glycerate + ADP (R08572, EC 2.7.1.165). Catalysed by glycerate 2-kinase: LDL65_20065.
  D-Glucono-1,5-lactone => D-Gluconic acid. D-Glucono-1,5-lactone + H2O <=> D-Gluconic acid (R01519, EC 3.1.1.17). Catalysed by gluconolactonase: LDL65_25490.
  D-Ribose <=> D-Ribose 5-phosphate. ATP + D-Ribose <=> ADP + D-Ribose 5-phosphate (R01051, EC 2.7.1.15). Catalysed by ribokinase: rbsK (LDL65_01115).
  alpha-D-Ribose 1-phosphate <=> D-Ribose 5-phosphate (R01057, EC 5.4.2.2). Catalysed by phosphoglucomutase: pgm (LDL65_25200).
  beta-D-Glucose <=> D-Glucono-1,5-lactone. beta-D-Glucose + NAD+ <=> D-Glucono-1,5-lactone + NADH + H+ (R01520, EC 1.1.1.47). Catalysed by glucose 1-dehydrogenase: LDL65_20865.
  beta-D-Glucose <=> D-Glucono-1,5-lactone. beta-D-Glucose + NADP+ <=> D-Glucono-1,5-lactone + NADPH + H+ (R01521, EC 1.1.1.47). Catalysed by glucose 1-dehydrogenase: LDL65_20865.
  2-Amino-2-deoxy-D-gluconate => 2-Dehydro-3-deoxy-D-gluconate. 2-Amino-2-deoxy-D-gluconate <=> 2-Dehydro-3-deoxy-D-gluconate + Ammonia (R01544, EC 4.3.1.9). Catalysed by glucosaminate ammonia-lyase: trxB (LDL65_06335).
  Deoxyribose <=> 2-Deoxy-D-ribose 5-phosphate. 2-Deoxy-D-ribose 5-phosphate + ADP <=> Deoxyribose + ATP (R02750, EC 2.7.1.15). Catalysed by ribokinase: rbsK.
  D-Glucose => D-Glucono-1,5-lactone. D-Glucose + Ubiquinone <=> D-Glucono-1,5-lactone + Ubiquinol (R06620, EC 1.1.5.2). Catalysed by quinoprotein glucose dehydrogenase: LDL65_16700.
  D-Ribose 1,5-bisphosphate => 5-Phospho-alpha-D-ribose 1-diphosphate. D-Ribose 1,5-bisphosphate + ATP <=> 5-Phospho-alpha-D-ribose 1-diphosphate + ADP (R06836, EC 2.7.4.23). Catalysed by ribose 1,5-bisphosphokinase: phnN (LDL65_20025).

Modules complete in this genome:
  Pentose phosphate pathway (Pentose phosphate cycle) (M00004)
  PRPP biosynthesis, ribose-5P => PRPP (M00005)
  Pentose phosphate pathway, oxidative phase, glucose-6P => ribulose-5P (M00006)
  Pentose phosphate pathway, non-oxidative phase, fructose-6P => ribose-5P (M00007)
  Entner-Doudoroff pathway, glucose-6P => glyceraldehyde-3P + pyruvate (M00008)
